# Bathycoccus prasinos A1

Carbohydrate-active enzymes of this genome, by CAZy family (locus or protein name [GenBank protein]).
Taxonomy ID: 41875
Lineage: cellular organisms; Eukaryota; Viridiplantae; Chlorophyta; Mamiellophyceae; Mamiellales; Bathycoccaceae; Bathycoccus
Glycoside Hydrolases (GH) in 47 proteins; GlycosylTransferases (GT) in 160 proteins; Carbohydrate Esterases (CE) in 1 proteins; Auxiliary Activitys (AA) in 3 proteins; Carbohydrate-Binding Modules (CBM) in 24 proteins

GH2
  BATHY1_LOCUS1671 [CAL6306931.1]
GH5
  BATHY1_LOCUS6629 [CAL6426386.1]
  BATHY1_LOCUS2754 (fragment) [CAL6333434.1]
  BATHY1_LOCUS2522 [CAL6327842.1]
GH13
  BATHY1_LOCUS6388 [CAL6420700.1]
  BATHY1_LOCUS3700 [CAL6355947.1]
GH14
  BATHY1_LOCUS3383 [CAL6348336.1]
  BATHY1_LOCUS7004 [CAL6435898.1]
  BATHY1_LOCUS7177 [CAL6439515.1]
GH18
  BATHY1_LOCUS2173 [CAL6319122.1]
GH20
  BATHY1_LOCUS1697 (fragment) [CAL6307493.1]
GH28
  BATHY1_LOCUS3049 [CAL6340175.1]
GH31
  BATHY1_LOCUS3226 [CAL6344367.1]
  BATHY1_LOCUS5888 [CAL6408697.1]
  BATHY1_LOCUS3338 [CAL6347050.1]
GH33
  BATHY1_LOCUS2291 [CAL6322173.1]
  BATHY1_LOCUS4492 [CAL6375131.1]
  BATHY1_LOCUS6821 [CAL6430828.1]
  BATHY1_LOCUS4974 [CAL6386635.1]
GH36
  BATHY1_LOCUS5186 (fragment) [CAL6391674.1]
GH37
  BATHY1_LOCUS4427 [CAL6373362.1]
GH47
  BATHY1_LOCUS2627 [CAL6330392.1]
  BATHY1_LOCUS4206 (fragment) [CAL6368189.1]
  BATHY1_LOCUS1174 (fragment) [CAL6295443.1]
GH77
  BATHY1_LOCUS1667 [CAL6306834.1]
GHnc
  BATHY1_LOCUS705 [CAL6283884.1]
  BATHY1_LOCUS5683 [CAL6403916.1]
  BATHY1_LOCUS1821 [CAL6310685.1]
  BATHY1_LOCUS5531 [CAL6400343.1]
  BATHY1_LOCUS5636 [CAL6402834.1]
  BATHY1_LOCUS1455 [CAL6301730.1]
  BATHY1_LOCUS2077 [CAL6316783.1]
  BATHY1_LOCUS2090 [CAL6317098.1]
  BATHY1_LOCUS2935 [CAL6337591.1]
  BATHY1_LOCUS4603 [CAL6377851.1]
  BATHY1_LOCUS6739 [CAL6428886.1]
  BATHY1_LOCUS3192 [CAL6343521.1]
  BATHY1_LOCUS3055 [CAL6340298.1]
  BATHY1_LOCUS296 [CAL6276098.1]
  BATHY1_LOCUS2072 [CAL6316670.1]
GT1
  BATHY1_LOCUS3568 (fragment) [CAL6352730.1]
  BATHY1_LOCUS6401 [CAL6421011.1]
GT2
  BATHY1_LOCUS2945 [CAL6337809.1]
  BATHY1_LOCUS1056 (fragment) [CAL6292224.1]
  BATHY1_LOCUS3906 [CAL6360813.1]
  BATHY1_LOCUS422 [CAL6279264.1]
  BATHY1_LOCUS3207 [CAL6343898.1]
  BATHY1_LOCUS5563 [CAL6401058.1]
  BATHY1_LOCUS776 [CAL6285560.1]
  BATHY1_LOCUS3244 [CAL6344805.1]
GT4
  BATHY1_LOCUS1346 [CAL6299095.1]
  BATHY1_LOCUS6050 [CAL6412755.1]
  BATHY1_LOCUS6523 [CAL6424097.1]
  BATHY1_LOCUS1718 (fragment) [CAL6307994.1]
  BATHY1_LOCUS3554 [CAL6352388.1]
  BATHY1_LOCUS5779 [CAL6406203.1]
  BATHY1_LOCUS4790 [CAL6382082.1]
GT4+GT2
  BATHY1_LOCUS978 [CAL6290352.1]
GT4+GT41
  BATHY1_LOCUS2844 (fragment) [CAL6335458.1]
GT5
  BATHY1_LOCUS2221 [CAL6320286.1]
  BATHY1_LOCUS5266 [CAL6393654.1]
  BATHY1_LOCUS7031 [CAL6436447.1]
GT5+CBM53+CBM53+CBM53+GT5
  BATHY1_LOCUS2335 [CAL6323271.1]
GT8
  BATHY1_LOCUS4828 [CAL6382942.1]
GT20
  BATHY1_LOCUS2899 [CAL6336741.1]
  BATHY1_LOCUS6170 [CAL6415527.1]
GT21
  BATHY1_LOCUS1399 [CAL6300213.1]
GT22
  BATHY1_LOCUS1193 [CAL6295890.1]
  BATHY1_LOCUS4085 [CAL6365327.1]
  BATHY1_LOCUS5037 [CAL6388108.1]
GT23
  BATHY1_LOCUS1533 [CAL6303706.1]
GT24
  BATHY1_LOCUS2808 [CAL6334626.1]
GT28
  BATHY1_LOCUS1610 (fragment) [CAL6305535.1]
  BATHY1_LOCUS1609 (fragment) [CAL6305511.1]
GT29
  BATHY1_LOCUS3409 [CAL6348986.1]
  BATHY1_LOCUS4418 [CAL6373152.1]
GT32
  BATHY1_LOCUS344 [CAL6277291.1]
  BATHY1_LOCUS411 [CAL6279223.1]
GT33
  BATHY1_LOCUS2163 [CAL6318883.1]
GT34
  BATHY1_LOCUS191 [CAL6273587.1]
  BATHY1_LOCUS3460 [CAL6350196.1]
GT35
  BATHY1_LOCUS1405 [CAL6300345.1]
  BATHY1_LOCUS2590 [CAL6329476.1]
GT47
  BATHY1_LOCUS4615 (fragment) [CAL6378082.1]
  BATHY1_LOCUS3265 (fragment) [CAL6345294.1]
  BATHY1_LOCUS1278 [CAL6297794.1]
  BATHY1_LOCUS2763 (fragment) [CAL6333632.1]
  BATHY1_LOCUS3469 (fragment) [CAL6350411.1]
GT48
  BATHY1_LOCUS3756 (fragment) [CAL6357155.1]
GT49
  BATHY1_LOCUS379 [CAL6278107.1]
GT50
  BATHY1_LOCUS6535 [CAL6424348.1]
GT58
  BATHY1_LOCUS5502 (fragment) [CAL6399609.1]
GT64
  BATHY1_LOCUS2366 (fragment) [CAL6324032.1]
GT66
  BATHY1_LOCUS4285 [CAL6369994.1]
GT71
  BATHY1_LOCUS2950 [CAL6337926.1]
GT76
  BATHY1_LOCUS6879 [CAL6432152.1]
GT77
  BATHY1_LOCUS6040 [CAL6412516.1]
  BATHY1_LOCUS4404 [CAL6372840.1]
  BATHY1_LOCUS5879 [CAL6408477.1]
  BATHY1_LOCUS34 [CAL6269793.1]
  BATHY1_LOCUS1819 [CAL6310635.1]
GT90
  BATHY1_LOCUS2659 (fragment) [CAL6331144.1]
GT95
  BATHY1_LOCUS6254 [CAL6417529.1]
  BATHY1_LOCUS6289 [CAL6418378.1]
  BATHY1_LOCUS3825 [CAL6358898.1]
  BATHY1_LOCUS5587 [CAL6401645.1]
  BATHY1_LOCUS1462 [CAL6301897.1]
GT96
  BATHY1_LOCUS5881 [CAL6408527.1]
  BATHY1_LOCUS3077 [CAL6340771.1]
GT116
  BATHY1_LOCUS5241 (fragment) [CAL6393057.1]
GTnc
  BATHY1_LOCUS4156 [CAL6366985.1]
  BATHY1_LOCUS6847 [CAL6431405.1]
  BATHY1_LOCUS2287 [CAL6322080.1]
  BATHY1_LOCUS70 [CAL6270683.1]
  BATHY1_LOCUS2459 [CAL6326182.1]
  BATHY1_LOCUS679 [CAL6283263.1]
  BATHY1_LOCUS3177 [CAL6343176.1]
  BATHY1_LOCUS262 (fragment) [CAL6275312.1]
  BATHY1_LOCUS612 [CAL6281651.1]
  BATHY1_LOCUS7125 [CAL6438480.1]
  BATHY1_LOCUS2101 (fragment) [CAL6317372.1]
  BATHY1_LOCUS2683 (fragment) [CAL6331754.1]
  BATHY1_LOCUS2454 [CAL6326072.1]
  BATHY1_LOCUS3840 [CAL6359258.1]
  BATHY1_LOCUS7231 [CAL6440629.1]
  BATHY1_LOCUS2022 [CAL6315487.1]
  BATHY1_LOCUS2877 [CAL6336229.1]
  BATHY1_LOCUS4289 [CAL6370091.1]
  BATHY1_LOCUS6914 [CAL6433913.1]
  BATHY1_LOCUS1090 [CAL6293033.1]
  BATHY1_LOCUS1107 [CAL6293457.1]
  BATHY1_LOCUS433 [CAL6279307.1]
  BATHY1_LOCUS280 [CAL6275728.1]
  BATHY1_LOCUS6623 [CAL6426256.1]
  BATHY1_LOCUS5685 [CAL6403965.1]
  BATHY1_LOCUS1613 (fragment) [CAL6305587.1]
  BATHY1_LOCUS4450 [CAL6373892.1]
  BATHY1_LOCUS3922 [CAL6361215.1]
  BATHY1_LOCUS3439 [CAL6349705.1]
  BATHY1_LOCUS2418 [CAL6325192.1]
  BATHY1_LOCUS3478 [CAL6350612.1]
  BATHY1_LOCUS4284 [CAL6369969.1]
  BATHY1_LOCUS5674 [CAL6403673.1]
  BATHY1_LOCUS857 [CAL6287806.1]
  BATHY1_LOCUS2478 [CAL6326785.1]
  BATHY1_LOCUS7126 [CAL6438502.1]
  BATHY1_LOCUS2347 [CAL6323563.1]
  BATHY1_LOCUS1963 [CAL6314002.1]
  BATHY1_LOCUS913 [CAL6289012.1]
  BATHY1_LOCUS3645 [CAL6354536.1]
  BATHY1_LOCUS882 [CAL6288392.1]
  BATHY1_LOCUS806 [CAL6286428.1]
  BATHY1_LOCUS4308 [CAL6370583.1]
  BATHY1_LOCUS2867 [CAL6335983.1]
  BATHY1_LOCUS5947 [CAL6410353.1]
  BATHY1_LOCUS3623 [CAL6354063.1]
  BATHY1_LOCUS5545 [CAL6400650.1]
  BATHY1_LOCUS213 (fragment) [CAL6274117.1]
  BATHY1_LOCUS6045 [CAL6412640.1]
  BATHY1_LOCUS3962 [CAL6362568.1]
  BATHY1_LOCUS507 [CAL6279686.1]
  BATHY1_LOCUS4552 [CAL6376607.1]
  BATHY1_LOCUS3186 [CAL6343390.1]
  BATHY1_LOCUS5784 [CAL6406310.1]
  BATHY1_LOCUS2905 [CAL6336890.1]
  BATHY1_LOCUS364 [CAL6277746.1]
  BATHY1_LOCUS6615 [CAL6426090.1]
  BATHY1_LOCUS5434 [CAL6397703.1]
  BATHY1_LOCUS5806 [CAL6406834.1]
  BATHY1_LOCUS35 [CAL6269823.1]
  BATHY1_LOCUS2388 [CAL6324503.1]
  BATHY1_LOCUS6944 [CAL6434647.1]
  BATHY1_LOCUS283 [CAL6275813.1]
  BATHY1_LOCUS2737 [CAL6333036.1]
  BATHY1_LOCUS2302 [CAL6322436.1]
  BATHY1_LOCUS4134 [CAL6366450.1]
  BATHY1_LOCUS3743 [CAL6356886.1]
  BATHY1_LOCUS6871 [CAL6431991.1]
  BATHY1_LOCUS3636 [CAL6354345.1]
  BATHY1_LOCUS5459 [CAL6398604.1]
  BATHY1_LOCUS6713 [CAL6428263.1]
  BATHY1_LOCUS5734 [CAL6405150.1]
  BATHY1_LOCUS5811 (fragment) [CAL6406935.1]
  BATHY1_LOCUS5018 [CAL6387671.1]
  BATHY1_LOCUS2837 [CAL6335308.1]
  BATHY1_LOCUS5554 [CAL6400859.1]
  BATHY1_LOCUS3505 [CAL6351260.1]
  BATHY1_LOCUS4797 [CAL6382250.1]
  BATHY1_LOCUS2214 (fragment) [CAL6320116.1]
  BATHY1_LOCUS6792 [CAL6430164.1]
  BATHY1_LOCUS7074 [CAL6437387.1]
  BATHY1_LOCUS2123 [CAL6317912.1]
  BATHY1_LOCUS329 [CAL6276927.1]
  BATHY1_LOCUS3222 [CAL6344268.1]
GTnc+GT2
  BATHY1_LOCUS105 [CAL6271560.1]
CEnc
  BATHY1_LOCUS1020 [CAL6291313.1]
AA2
  BATHY1_LOCUS6957 (fragment) [CAL6434977.1]
AAnc
  BATHY1_LOCUS4509 [CAL6375526.1]
  BATHY1_LOCUS3496 [CAL6351077.1]
CBM1+CBM1+CBM1+CBM1
  BATHY1_LOCUS2977 [CAL6338579.1]
CBM20
  BATHY1_LOCUS421 [CAL6279260.1]
  BATHY1_LOCUS5144 [CAL6390654.1]
  BATHY1_LOCUS5025 [CAL6387822.1]
CBM20+GH77
  BATHY1_LOCUS1241 (fragment) [CAL6297031.1]
CBM32
  BATHY1_LOCUS1441 [CAL6301166.1]
CBM41+CBM48+GH13
  BATHY1_LOCUS6563 [CAL6424937.1]
CBM45
  BATHY1_LOCUS4567 [CAL6376981.1]
CBM45+CBM45
  BATHY1_LOCUS2432 [CAL6325528.1]
CBM45+CBM45+GH13
  BATHY1_LOCUS462 [CAL6279422.1]
CBM48
  BATHY1_LOCUS593 [CAL6281187.1]
  BATHY1_LOCUS6078 [CAL6413395.1]
  BATHY1_LOCUS6483 [CAL6423238.1]
CBM48+GH13
  BATHY1_LOCUS914 [CAL6289029.1]
  BATHY1_LOCUS2060 [CAL6316350.1]
  BATHY1_LOCUS5658 [CAL6403340.1]
  BATHY1_LOCUS6721 [CAL6428468.1]
CBM50+CBM20
  BATHY1_LOCUS6527 [CAL6424200.1]
CBM53+CBM53+GT5
  BATHY1_LOCUS5284 [CAL6394084.1]
  BATHY1_LOCUS2126 [CAL6317983.1]
CBM96+CBM96
  BATHY1_LOCUS6787 [CAL6430038.1]